L-methionine biosynthesis via salvage pathway in Microbotryum silenes-dioicae

Class: Amino-acid biosynthesis. Proteins placed by automatic annotation (unreviewed entries).

Sub-pathway: S-methyl-5-thio-alpha-D-ribose 1-phosphate from S-methyl-5'-thioadenosine (phosphorylase route)
Step 1 of 1: S-methyl-5'-thioadenosine phosphorylase (EC 2.4.2.28). Genes: BQ5605_C021g09248 (BQ5605_C021G09248, A0A2X0MNX8)
  S-methyl-5'-thioadenosine + phosphate = 5-(methylsulfanyl)-alpha-D-ribose 1-phosphate + adenine [RHEA:11852]

Sub-pathway: L-methionine from S-methyl-5-thio-alpha-D-ribose 1-phosphate
Step 2 of 6: methylthioribulose 1-phosphate dehydratase (EC 4.2.1.109). Genes: BQ5605_C012g06913 (BQ5605_C012G06913, A0A2X0LW13)
  5-(methylsulfanyl)-D-ribulose 1-phosphate = 5-methylsulfanyl-2,3-dioxopentyl phosphate + H2O [RHEA:15549]
Step 5 of 6: acireductone dioxygenase (Ni(2+)-requiring) (EC 1.13.11.53); acireductone dioxygenase (Fe(2+)-requiring) (EC 1.13.11.54). Genes: BQ5605_C027g10294 (BQ5605_C027G10294, A0A2X0PM98)
  1,2-dihydroxy-5-(methylsulfanyl)pent-1-en-3-one + O2 = 3-(methylsulfanyl)propanoate + CO + formate + 2 H(+) [RHEA:14161]
  1,2-dihydroxy-5-(methylsulfanyl)pent-1-en-3-one + O2 = 4-methylsulfanyl-2-oxobutanoate + formate + 2 H(+) [RHEA:24504]
